Reactions with no subsystem in Aspergillus fumigatus (part 1 of 7)
Subsystem of Fumigatus_GEM (panAsp-GEM), a genome-scale metabolic model of Aspergillus fumigatus. It holds 1247 reactions and 870 genes.

reaction | equation | compartment | EC | gene rule | PMID
R822: alpha-galactosidase | H2O + melibiose ⇌ beta-D-glucose + alpha-D-galactose | extracellular | 3.2.1.22 | AFUA_6G02560 or AFUA_8G01130 or AFUA_4G03585 or AFUA_8G01100 or AFUA_1G01200 or AFUA_5G13830 or AFUA_5G02130 | -
R401: 4-methyleumbelliferone glucoside glucosidase | 4-methylumbelliferyl glucoside + H2O ⇌ 4-methylumbelliferone + beta-D-glucose | extracellular | 3.2.1.21 | AFUA_7G06140 or AFUA_8G02100 or AFUA_5G07080 or AFUA_6G08700 or AFUA_1G17410 or AFUA_1G05770 | -
R840: alkaline alpha- galactosidase | H2O + stachyose ⇌ raffinose + alpha-D-galactose | extracellular | 3.2.1.22 | AFUA_6G02560 or AFUA_8G01130 or AFUA_4G03585 or AFUA_8G01100 or AFUA_1G01200 or AFUA_5G13830 or AFUA_5G02130 | -
R2086: alpha-galactosidase | raffinose + H2O ⇌ sucrose + D-galactose | extracellular | 3.2.1.22 | AFUA_4G03585 or AFUA_8G01130 or AFUA_5G02130 or AFUA_1G01200 or AFUA_5G13830 or AFUA_8G01100 or AFUA_6G02560 | -
R926: fructan 1-exohydrolase | 1-kestotriose + H2O ⇌ sucrose + D-fructose | extracellular | 3.2.1.80 | AFUA_5G00480 | -
R2942: Trihexosylceramide galactohydrolase | D-galactose + beta-D-Galactosyl-(1->4)-beta-D-glucosyl-(1<->1)-ceramide → alpha-D-Galactosyl-(1->4)-beta-D-galactosyl-(1->4)-beta-D-glucosyl-(1<->1)-ceramide + H2O | extracellular | 3.2.1.22, 3.2.1.47 | AFUA_6G02560 or AFUA_8G01130 or AFUA_4G03585 or AFUA_8G01100 or AFUA_1G01200 or AFUA_5G13830 or AFUA_5G02130 | -
R2944: Trihexosylceramide N-acetylhexosaminohydrolase | alpha-D-Galactosyl-(1->4)-beta-D-galactosyl-(1->4)-beta-D-glucosyl-(1<->1)-ceramide + N-acetyl-alpha-D-galactosamine ⇌ Globoside + H2O | extracellular | 3.2.1.52 | AFUA_8G05020 | -
R365: Gal-beta1->3GalNAc-beta1->4Gal-beta1->4Glc-beta1->1'Cer galactohydrolase | GA1 + H2O ⇌ GA2 + D-galactose | extracellular | 3.2.1.23 | AFUA_1G16700 or AFUA_1G14170 or AFUA_6G06660 or AFUA_5G14090 or AFUA_5G14550 or AFUA_3G00380 | -
R850: Galactose 1-dehydrogenase | D-galactose + NAD(+) → D-galactono-1,4-lactone + NADH | extracellular | 1.1.1.48 | AFUA_2G16380 | -
R1197: Fructose-2,6-bisphosphatase | D-galactono-1,4-lactone + H2O ⇌ D-galactonate | extracellular | 3.1.3.11 | AFUA_1G08990 | -
R2461: beta-D-Galactosyl-1,4-beta-D-glucosylceramide N-acetylhexosaminohydrolase | GA2 + H2O ⇌ N-acetyl-alpha-D-galactosamine + beta-D-Galactosyl-(1->4)-beta-D-glucosyl-(1<->1)-ceramide | extracellular | 3.2.1.52 | AFUA_8G05020 | -
R2459: exo-alpha-sialidase | N-acetylneuraminate + beta-D-Galactosyl-(1->4)-beta-D-glucosyl-(1<->1)-ceramide ⇌ alpha-N-Acetylneuraminyl-2,3-beta-D-galactosyl-1,4-beta-D-glucosylceramide + H2O | extracellular | 3.2.1.18 | AFUA_4G13800 | -
R2951: neuraminidase | H2O + GalNAc-beta1->4(Neu5Ac-alpha2->3)Gal-beta1->4Glc-beta1->1'Cer ⇌ N-acetylneuraminate + GA2 | extracellular | 3.2.1.18 | AFUA_4G13800 | -
R2952: neuraminidase | N-acetylneuraminate + D-Galactosyl-1,3-beta-N-acetyl-D-galactosaminyl-(N-acetylneuraminyl)-D-galactosyl-D-glucosyl-N-acylsphingosine ⇌ GD1a + H2O | extracellular | 3.2.1.18 | AFUA_4G13800 | -
R2955: Acylneuraminyl hydrolase | GT1b + N-acetylneuraminate ⇌ GQ1 + H2O | extracellular | 3.2.1.18 | AFUA_4G13800 | -
R2956: neuraminidase | GT1b + H2O ⇌ Gal-beta1->3GalNAc-beta1->4(Neu5Ac-alpha2->8Neu5Ac-alpha2->3)Gal-beta1->4Glc-beta1->1'Cer + N-acetylneuraminate | extracellular | 3.2.1.18 | AFUA_4G13800 | -
R380: formamide hydro-lyase (cyanide-forming) | H2O + hydrogen cyanide ⇌ formamide | nucleus | 4.2.1.66 | AFUA_2G17500 | -
R381: formamide hydro-lyase (cyanide-forming) | hydrogen cyanide + H2O ⇌ formamide | cytoplasm | 4.2.1.66 | AFUA_2G17500 | -
R1096: L-serine hydro-lyase (adding homocysteine; L-cystathionine-forming) | L-serine + L-homocysteine ⇌ Cystathionine + H2O | cytoplasm | 4.2.1.22 | AFUA_2G07620 | -
R2292: Cytosine aminohydrolase | cytosine + H2O ⇌ uracil + NH3 | cytoplasm | 3.5.4.1 | AFUA_1G05050 | -
R2349: Thymidine phosphorylase | phosphate + 2'-deoxyuridine ⇌ 2-deoxyribose 1-phosphate + uracil | cytoplasm | 2.4.2.1 | AFUA_6G05320 | -
R1675: S-methyl-5-thioadenosine phosphorylase | 2'-deoxyinosine + phosphate ⇌ hypoxanthine + 2-deoxyribose 1-phosphate | cytoplasm | 2.4.2.1 | AFUA_6G05320 | -
R2178: Deoxyinosine:orthophosphate ribosyltransferase | 2'-deoxyinosine + phosphate ⇌ hypoxanthine + 2'-deoxy-alpha-D-ribose 1-phosphate | cytoplasm | 2.4.2.1 | AFUA_6G05320 | -
R2174: Deoxyadenosine:orthophosphate ribosyltransferase | 2'-deoxyadenosine + phosphate ⇌ adenine + 2'-deoxy-alpha-D-ribose 1-phosphate | cytoplasm | 2.4.2.1 | AFUA_6G05320 | -
R2197: chloro-purine nucleoside phosphorylase | 5'-deoxy-5'-chloroadenosine + phosphate ⇌ 5-chloro-5-deoxyribose 1-phosphate + adenine | cytoplasm | 2.4.2.1 | AFUA_6G05320 | -
R2888: 5'-fluoro-5'-deoxy-adenosine phosphorylase | 5'-deoxy-5'-fluoroadenosine + phosphate ⇌ 5-fluoro-5-deoxy-D-ribose-1-phosphate + adenine | cytoplasm | 2.4.2.1 | AFUA_6G05320 | -
R2176: Deoxyguanosine:orthophosphate ribosyltransferase | 2'-deoxyguanosine + phosphate ⇌ guanine + 2'-deoxy-alpha-D-ribose 1-phosphate | cytoplasm | 2.4.2.1 | AFUA_6G05320 | -
R1677: S-methyl-5-thioadenosine phosphorylase | 2'-deoxyguanosine + phosphate ⇌ 2-deoxyribose 1-phosphate + guanine | cytoplasm | 2.4.2.1 | AFUA_6G05320 | -
R2177: Deoxyguanosine:orthophosphate ribosyltransferase | 2'-deoxyguanosine + phosphate ⇌ guanine + 2'-deoxy-alpha-D-ribose 1-phosphate | mitochondrion | 2.4.2.1 | AFUA_6G05320 | -
R1678: S-methyl-5-thioadenosine phosphorylase | 2'-deoxyguanosine + phosphate ⇌ 2-deoxyribose 1-phosphate + guanine | mitochondrion | 2.4.2.1 | AFUA_6G05320 | -
R2279: purine nucleosidase | guanosine + phosphate ⇌ D-ribose 5-phosphate + guanine | mitochondrion | 3.2.2.1 | AFUA_1G11790 | -
R2362: Pseudouridylate synthase | uracil + D-ribose 5-phosphate ⇌ pseudouridine 5'-phosphate | mitochondrion | 4.2.1.70 | AFUA_5G12310 | -
R2350: Thymidine phosphorylase | phosphate + 2'-deoxyuridine ⇌ 2-deoxyribose 1-phosphate + uracil | mitochondrion | 2.4.2.1 | AFUA_6G05320 | -
R1676: S-methyl-5-thioadenosine phosphorylase | 2'-deoxyinosine + phosphate ⇌ hypoxanthine + 2-deoxyribose 1-phosphate | mitochondrion | 2.4.2.1 | AFUA_6G05320 | -
R2179: Deoxyinosine:orthophosphate ribosyltransferase | 2'-deoxyinosine + phosphate ⇌ hypoxanthine + 2'-deoxy-alpha-D-ribose 1-phosphate | mitochondrion | 2.4.2.1 | AFUA_6G05320 | -
R2175: Deoxyadenosine:orthophosphate ribosyltransferase | phosphate + 2'-deoxyadenosine ⇌ adenine + 2'-deoxy-alpha-D-ribose 1-phosphate | mitochondrion | 2.4.2.1 | AFUA_6G05320 | -
R2198: chloro-purine nucleoside phosphorylase | 5'-deoxy-5'-chloroadenosine + phosphate ⇌ 5-chloro-5-deoxyribose 1-phosphate + adenine | mitochondrion | 2.4.2.1 | AFUA_6G05320 | -
R2889: 5'-fluoro-5'-deoxy-adenosine phosphorylase | 5'-deoxy-5'-fluoroadenosine + phosphate ⇌ 5-fluoro-5-deoxy-D-ribose-1-phosphate + adenine | mitochondrion | 2.4.2.1 | AFUA_6G05320 | -
R823: ATP:alpha-D-galactose 1-phosphotransferase | alpha-D-galactose + ATP → alpha-D-galactose 1-phosphate + ADP | nucleus | 2.7.1.6 | AFUA_3G10300 | -
R2762: glutathione transferase | 1-chloro-2,4-dinitrobenzene + glutathione ⇌ chloride + 2,4-dinitrophenyl-S-glutathione | mitochondrion | 2.5.1.18 | AFUA_6G03390 or AFUA_1G01370 or AFUA_2G08370 or AFUA_2G00590 or AFUA_2G17300 | -
R1259: isocitrate glyoxylate-lyase (succinate-forming) | D-threo-isocitrate ⇌ succinate + glyoxylate | nucleus | 4.1.3.1 | AFUA_6G02860 or AFUA_4G13510 | -
R1260: isocitrate glyoxylate-lyase (succinate-forming) | D-threo-isocitrate ⇌ succinate + glyoxylate | cytoplasm | 4.1.3.1 | AFUA_6G02860 or AFUA_4G13510 | -
R403: homocysteine¬†S-methyltransferase | S-methyl-L-methionine + L-homocysteine ⇌ 2 L-methionine | cytoplasm | 2.1.1.10 | AFUA_5G01500 | -
R3631: Protein pseudoreaction | 3.17721 L-glutamate + 0.261084 glycine + 0.117722 L-lysine + 0.305362 L-aspartate + 0.0797814 L-arginine + 0.534133 L-glutamine + 0.00156834 L-tryptophan + 0.00727594 L-phenylalanine + 0.0149148 L-tyrosine + 0.0547399 L-cysteine + 0.0326916 L-leucine + 4.67723 L-alanine + 0.0127777 L-histidine + 0.288688 L-proline + 0.0699576 L-asparagine + 0.239624 L-valine + 0.138648 L-threonine + 0.0292503 L-isoleucine + 0.214648 L-serine + 0.00445207 L-methionine → protein | cytoplasm | - | - | -
R3625: Biomass pseudoreaction | 17.7369 ATP + 0.428 Carbohydrate + 0.099 Lipid + 0.3 protein + 0.006 deoxyribonucleic acids + 0.037 ribonucleic acids + 0.066 Cofactor + 17.7369 H2O → biomass + 17.7369 ADP + 17.7369 phosphate | cytoplasm | - | - | -
R472: Methionyl-tRNA synthetase | 7 ATP + 4 transfer RNA + 6 L-methionine → 6 L-methionyl-tRNA(Met) + 2 H2O + 8 diphosphate + AMP | cytoplasm | 6.1.1.10 | AFUA_1G09010 or AFUA_4G07820 | -
R2135: 2-methylcitrate dehydratase | (2S,3S)-2-methylcitrate ⇌ (Z)-but-2-ene-1,2,3-tricarboxylate + H2O | mitochondrion | 4.2.1.79 | AFUA_2G13610 or AFUA_6G03730 | -
R2050: Isomaltose 6-alpha-D-glucanohydrolase | isomaltose + H2O ⇌ D-glucose + alpha-D-glucose | nucleus | 3.2.1.10 | AFUA_2G11620 or AFUA_8G07070 or AFUA_7G06380 | -
R2051: Isomaltose 6-alpha-D-glucanohydrolase | isomaltose + H2O ⇌ D-glucose + alpha-D-glucose | cytoplasm | 3.2.1.10 | AFUA_2G11620 or AFUA_8G07070 or AFUA_7G06380 | -
R2065: Cyanoglycoside glucohydrolase | Cyanoglucoside + H2O ⇌ Cyanohydrin + D-glucose | cytoplasm | 3.2.1.21 | AFUA_7G00240 or AFUA_6G12010 or AFUA_7G06140 or AFUA_1G16400 or AFUA_8G02100 or AFUA_6G11910 or AFUA_6G14490 or AFUA_5G07080 or AFUA_6G03570 or AFUA_6G08700 or AFUA_3G00230 or AFUA_1G14710 or AFUA_6G14600 or AFUA_5G07190 or AFUA_3G12600 or AFUA_1G17410 or AFUA_1G05770 | -
R2074: alpha,alpha-trehalase | H2O + alpha,alpha-Trehalose ⇌ beta-D-glucose + alpha-D-glucose | cytoplasm | 3.2.1.28 | AFUA_4G13530 or AFUA_3G02280 | -
R400: 4-methyleumbelliferone glucoside glucosidase | 4-methylumbelliferyl glucoside + H2O ⇌ 4-methylumbelliferone + beta-D-glucose | cytoplasm | 3.2.1.21 | AFUA_5G07190 or AFUA_3G00230 or AFUA_3G12600 or AFUA_6G03570 or AFUA_6G11910 or AFUA_6G12010 or AFUA_6G14490 or AFUA_6G14600 or AFUA_7G00240 or AFUA_1G14710 or AFUA_1G16400 | -
R2039: scopolin beta-glucosidase | scopolin + H2O ⇌ scopoletin + beta-D-glucose | cytoplasm | 3.2.1.21 | AFUA_7G00240 or AFUA_6G12010 or AFUA_7G06140 or AFUA_1G16400 or AFUA_8G02100 or AFUA_6G11910 or AFUA_6G14490 or AFUA_5G07080 or AFUA_6G03570 or AFUA_6G08700 or AFUA_3G00230 or AFUA_1G14710 or AFUA_6G14600 or AFUA_5G07190 or AFUA_3G12600 or AFUA_1G17410 or AFUA_1G05770 | -
R2040: beta-D-Glucosyl-2-coumarinate glucohydrolase | H2O + cis-coumarinic acid-beta-D-glucoside ⇌ beta-D-glucose + coumarinate | cytoplasm | 3.2.1.21 | AFUA_7G00240 or AFUA_6G12010 or AFUA_7G06140 or AFUA_1G16400 or AFUA_8G02100 or AFUA_6G11910 or AFUA_6G14490 or AFUA_5G07080 or AFUA_6G03570 or AFUA_6G08700 or AFUA_3G00230 or AFUA_1G14710 or AFUA_6G14600 or AFUA_5G07190 or AFUA_3G12600 or AFUA_1G17410 or AFUA_1G05770 | -
R402: beta-glucosidase | lotaustralin + H2O ⇌ (2R)-2-hydroxy-2-methylbutanenitrile + beta-D-glucose | cytoplasm | 3.2.1.21 | AFUA_7G00240 or AFUA_6G12010 or AFUA_7G06140 or AFUA_1G16400 or AFUA_8G02100 or AFUA_6G11910 or AFUA_6G14490 or AFUA_5G07080 or AFUA_6G03570 or AFUA_6G08700 or AFUA_3G00230 or AFUA_1G14710 or AFUA_6G14600 or AFUA_5G07190 or AFUA_3G12600 or AFUA_1G17410 or AFUA_1G05770 | -
R2038: esculetin-O-methyltransferase | esculetin + S-adenosyl-L-methionine ⇌ scopoletin + S-adenosyl-L-homocysteine | cytoplasm | 2.1.1.- | AFUA_3G14110 or AFUA_1G14220 or AFUA_6G08610 or AFUA_8G00550 or AFUA_6G09720 or AFUA_4G01310 or AFUA_4G05890 | -
R1954: L-dopa O-methyltransferase | L-dopa + S-adenosyl-L-methionine ⇌ 3-O-methyldopa + S-adenosyl-L-homocysteine | cytoplasm | 2.1.1.6 | AFUA_2G00150 or AFUA_5G06990 or AFUA_2G15085 | -
R431: orcinol O-methyltransferase | orcinol + S-adenosyl-L-methionine ⇌ 3-methoxy-5-hydroxytoluene + S-adenosyl-L-homocysteine | cytoplasm | 2.1.1.6 | AFUA_2G00150 or AFUA_5G06990 or AFUA_2G15085 | -
R2052: Isomaltose 6-alpha-D-glucanohydrolase | isomaltose + H2O ⇌ D-glucose + alpha-D-glucose | peroxisome | 3.2.1.10 | AFUA_2G11620 or AFUA_8G07070 or AFUA_7G06380 | -
R155: D-proline reductase | D-proline + NADH ⇌ 5-aminopentanoate + NAD(+) | cytoplasm | 1.4.1.12, 1.21.4.1 | - | -
R1596: Aldehyde:NAD+ oxidoreductase | aldehyde + NAD(+) + H2O ⇌ NADH + Carboxylate | cytoplasm | 1.2.1.3 | AFUA_4G08600 or AFUA_8G02310 or AFUA_2G00720 or AFUA_7G01000 or AFUA_6G11430 | -
R1028: Phosphatidylcholine 2-acylhydrolase | H2O + phosphatidylcholine ⇌ Carboxylate + 1-acylglycerophosphocholine | cytoplasm | 3.1.1.4 | AFUA_2G11970 or AFUA_4G08440 | -
R1636: Monocarboxylic acid amide amidohydrolase | Monocarboxylic acid amide + H2O ⇌ Carboxylate + NH3 | cytoplasm | 3.5.1.4 | AFUA_8G05220 or AFUA_5G01240 or AFUA_6G08000 or AFUA_1G14880 or AFUA_6G14410 or AFUA_5G00470 or AFUA_6G05020 or AFUA_5G09140 | -
R1223: Fructose-2,6-bisphosphatase | Ester + H2O ⇌ Alcohol + Carboxylate | cytoplasm | 3.1.3.11 | AFUA_6G10800 or AFUA_3G07260 | -
R2934: alpha-L-fucoside fucohydrolase | alpha-L-fucoside + H2O ⇌ 6-Deoxy-L-galactose + Alcohol | cytoplasm | 3.2.1.51 | AFUA_3G12590 | -
R1234: Fructose-2,6-bisphosphatase | Orthophosphoric monoester + H2O ⇌ Alcohol + phosphate | cytoplasm | 3.1.3.11 | AFUA_2G01880 or AFUA_2G03960 | -
R1257: Glyceraldehyde 3-phosphate dehydrogenase (gpdA) | Alcohol + NAD(+) ⇌ Ketone + NADH | cytoplasm | 1.2.1.12 | AFUA_2G00970 | -
R1797: Glucose 6-phosphate 1-dehydrogenase (gsdA) | Secondary alcohol + NADP(+) ⇌ Ketone + NADPH | cytoplasm | 1.1.1.49 | AFUA_6G13830 | -
R3630: Lipid pseudoreaction | 0.286835 Phosphatidylethanolamine + 0.301016 phosphatidylcholine + 0.140425 Phosphatidylserine + 0.127991 1-phosphatidyl-1D-myo-inositol + 0.0931887 cardiolipin + 0.262772 1-Acyl-sn-glycero-3-phosphoethanolamine + 0.165055 1-acylglycerophosphocholine + 2.41017 ergosterol + 0.0481697 lanosterol + 0.0588346 episterol + 0.735857 Monoacylglycerol + 0.465802 Diacylglycerol + 0.534836 Triacylglycerol + 0.0270299 myristate + 0.910753 palmitate + 0.0121318 palmitoleate + 0.437594 stearate + 1.31851 (9Z)-Octadecenoic acid + 0.884102 linoleate + 0.0443404 (9Z,12Z,15Z)-Octadecatrienoic acid → Lipid | cytoplasm | - | - | -
R3627: Cofactor pseudoreaction | coenzyme A + riboflavin + thiamin diphosphate + tetrahydrofolate + all-trans-Polyprenyl diphosphate + NAD(+) + NADH + NADP(+) + NADPH → Cofactor | cytoplasm | - | - | -
R2145: 2-Propyn-1-al:NAD+ oxidoreductase | 2-Propyn-1-al + H2O + NAD(+) → Acetylenecarboxylic acid + NADH | cytoplasm | 1.2.1.3 | AFUA_2G00720 or AFUA_7G01000 or AFUA_6G11430 | -
R2947: 3beta-hydroxy-4beta-methyl-5alpha-cholest-7-ene-4alpha-carboxylate:NAD+ 3-oxidoreductase (decarboxylating) | Protein C-terminal S-farnesyl-L-cysteine + NAD(+) → 4alpha-methyl-5alpha-cholest-7-en-3-one + NADH + CO2 | cytoplasm | 1.1.1.170 | AFUA_2G17400 or AFUA_2G15030 | -
R2958: 3-beta-Hydroxy-steroid:NADP+ 3-oxidoreductase | 4alpha-methyl-5alpha-cholest-7-en-3-one + NADPH → Lophenol + NADP(+) | cytoplasm | 1.1.1.270 | AFUA_4G11500 | -
R859: Isocitrate:NADP+ oxidoreductase (decarboxylating) | NADP(+) + D-threo-isocitrate → 2-oxoglutarate + NADPH + CO2 | cytoplasm | 1.1.1.42 | AFUA_3G08660 | -
R2505: fumitremorgin B,2-oxoglutarate:oxygen oxidoreductase (verruculogen-forming) | L-ascorbate + Fumitremorgin B + 2-oxoglutarate + 2 oxygen → Verruculogen + L-dehydro-ascorbate + succinate + CO2 + H2O | cytoplasm | 1.14.11.38 | AFUA_8G00230 | -
R2596: Taurine, 2-oxoglutarate:O2 oxidoreductase (sulfite-forming) | oxygen + 2-oxoglutarate + taurine → aminoacetaldehyde + CO2 + succinate + sulfite | cytoplasm | 1.14.11.17 | AFUA_6G10720 or AFUA_4G00110 or AFUA_8G02210 | -
R2578: thiosulfate:cyanide sulfurtranserase | hydrogen cyanide + thiosulfate ⇌ sulfite + thiocyanate | cytoplasm | 2.8.1.1 | AFUA_7G01370 or AFUA_8G01800 | -
R2717: Branched chain amino acid aminotransferase | L-valine + 2-oxoglutarate ⇌ L-glutamate + (R)-3-methyl-2-oxobutanoate | cytoplasm | 2.6.1.42 | AFUA_4G06160 or AFUA_2G10420 or AFUA_1G01680 | -
R157: L-ornithine:2-oxoglutarate aminotransferase | (S)-1-pyrroline-5-carboxylate + H2O + L-glutamate → 2-oxoglutarate + L-ornithine | cytoplasm | 2.6.1.13 | AFUA_4G09140 or AFUA_8G02150 | -
R161: L-Ornithine:2-oxo-acid aminotransferase | 2-Oxo acid + L-ornithine ⇌ L-Glutamate 5-semialdehyde + L-2-Amino acid | cytoplasm | 2.6.1.13 | AFUA_4G09140 or AFUA_8G02150 | -
R890: 5-oxo-L-proline amidohydrolase (ATP-hydrolysing) | (5-L-Glutamyl)-L-amino acid ⇌ 5-oxo-L-proline + L-2-Amino acid | cytoplasm | 4.3.2.9 | AFUA_7G02300 or AFUA_8G00160 | -
R780: 10-Formyltetrahydrofolate:L-glutamate ligase (ADP-forming) | 10-Formyltetrahydrofolate + ATP + L-glutamate → 10-Formyltetrahydrofolyl L-glutamate + ADP + phosphate | cytoplasm | 6.3.2.12, 6.3.2.17 | AFUA_4G08060 or AFUA_4G06740 or AFUA_8G04160 or AFUA_6G09440 | -
R2666: Branched chain amino acid aminotransferase | 3 (R)-3-methyl-2-oxobutanoate + 5 L-glutamate → 9 H2O + 2 2-oxoglutarate + 5 L-isoleucine | cytoplasm | 2.6.1.42 | AFUA_4G06160 or AFUA_2G10420 or AFUA_1G01680 | -
R183: Gamma-glutamyl kinase, glutamate kinase | ATP + L-glutamate → D-alpha-glutamyl phosphate + ADP | cytoplasm | 2.7.2.11 | AFUA_2G07570 | -
R216: gamma-Glutamyl phosphate reductase | D-alpha-glutamyl phosphate + NADH → L-Glutamate 5-semialdehyde + NAD(+) + phosphate | cytoplasm | 1.2.1.41 | AFUA_2G07350 | -
R2132: 3alpha,7alpha-Dihydroxy-5beta-cholestan-26-al:NAD+ oxidoreductase | (25R)-3alpha,7alpha-dihydroxy-5beta-cholestan-26-al + H2O + NAD(+) → (25R)-3alpha,7alpha-dihydroxy-5-beta-cholestanate + NADH | cytoplasm | 1.2.1.3 | AFUA_2G00720 or AFUA_7G01000 or AFUA_6G11430 | -
R2960: D-threo-aldose:NAD+ 1-oxidoreductase | (2S,3R)-Aldose + NAD(+) ⇌ (2S,3R)-Aldono-1,5-lactone + NADH | cytoplasm | 1.1.1.122 | AFUA_7G04140 | -
R1301: (2R,3S)-3-isopropylmalate:NAD+ oxidoreductase | 3-isopropylmalate + NAD(+) ⇌ 4-methyl-2-oxopentanoate + NADH + CO2 | cytoplasm | 1.1.1.85 | AFUA_1G15780 or AFUA_6G13590 | -
R1608: protein acetyllysine N-acetyltransferase | Protein N6-acetyl-L-lysine + NAD(+) + H2O → Protein lysine + O-Acetyl-ADP-ribose + nicotinamide | cytoplasm | 2.3.1.286 | AFUA_1G10540 or AFUA_2G05900 or AFUA_3G00520 or AFUA_4G12120 or AFUA_5G04120 or AFUA_6G09210 | -
R1483: L-iditol:NAD+ 2-oxidoreductase | L-iditol + NAD(+) ⇌ L-sorbose + NADH | cytoplasm | 1.1.1.14 | AFUA_1G14390 or AFUA_1G16270 or AFUA_1G11030 or AFUA_3G01490 or AFUA_8G02000 or AFUA_1G11020 | -
R1495: D-Sorbitol dehydrogenase (acceptor) | L-sorbose + NADPH → D-Sorbitol + NADP(+) | cytoplasm | 1.1.99.21 | AFUA_5G09400 or AFUA_2G15430 | -
R2963: 3beta-hydroxy-4beta-methyl-5alpha-cholest-7-ene-4alpha-carboxylate:NADP+ 3-oxidoreductase (decarboxylating) | Protein C-terminal S-farnesyl-L-cysteine + NADP(+) → NADPH + CO2 + 4alpha-methyl-5alpha-cholest-7-en-3-one | cytoplasm | 1.1.1.170 | AFUA_2G17400 or AFUA_2G15030 | -
R1760: Glucose 6-phosphate 1-dehydrogenase (gsdA) | NADP(+) + alpha-D-glucose 6-phosphate → NADPH + 6-O-phosphono-D-glucono-1,5-lactone | cytoplasm | 1.1.1.49 | AFUA_3G08470 | -
R1763: Phosphogluconate dehydrogenase (decarboxylating) | 6-phospho-D-gluconate + NADP(+) → D-ribulose 5-phosphate + NADPH + CO2 | cytoplasm | 1.1.1.44 | AFUA_6G08050 or AFUA_6G08730 | -
R2753: 5'-phosphate synthase pdxT subunit | D-ribulose 5-phosphate + D-glyceraldehyde 3-phosphate → pyridoxal 5'-phosphate + phosphate | cytoplasm | 4.3.3.6 | AFUA_5G08090 | -
R1791: Ribulose-phosphate 3-epimerase | D-ribulose 5-phosphate ⇌ D-xylulose 5-phosphate | cytoplasm | 5.1.3.1 | AFUA_2G15190 | -
R456: thiazole phosphate synthesis (xylulose 5-phosphate) | 3 glycine + L-cysteine + D-xylulose 5-phosphate + O-acetyl-L-homoserine → 2 H2O + 2 CO2 + 2 pyruvate + acetate + gamma-aminobutyrate + 3 NH3 + 4-methyl-5-(2-phosphonooxyethyl)thiazole | cytoplasm | - | - | -
R2652: pyruvate:2-oxobutanoate acetaldehydetransferase (decarboxylating) | pyruvate + 2-oxobutanoate ⇌ CO2 + 2-aceto-2-hydroxy-butanoate | cytoplasm | 2.2.1.6 | (AFUA_4G07210 and AFUA_3G10310) or AFUA_3G10310 | -
R2650: ketol-acid reductoisomerase (NADP+) | 2-aceto-2-hydroxy-butanoate + NADPH → NADP(+) + 2,3-Dihydroxy-3-methylpentanoate | cytoplasm | 1.1.1.86 | AFUA_3G14490 | -
R2522: 4alpha,14alpha-dimethyl-5alpha-cholesta-8,24-dien-3beta-ol demethylase | 4alpha,14alpha-dimethyl-5alpha-cholesta-8,24-dien-3beta-ol + 3 NADPH + 3 oxygen ⇌ 4alpha-methyl-5alpha-cholesta-8,14,24-trien-3beta-ol + 4 H2O + 3 NADP(+) + formate | cytoplasm | 1.14.14.154 | AFUA_4G06890 or AFUA_7G03740 | -
R841: galactitol:NADP+ 1-oxidoreductase | galactitol + NADP(+) ⇌ NADPH + beta-D-galactose | cytoplasm | 1.1.1.21 | - | -
R821: galactose-1-epimerase | beta-D-galactose ⇌ alpha-D-galactose | cytoplasm | 5.1.3.3 | AFUA_3G05740 or AFUA_3G13240 or AFUA_1G17723 | -
R824: ATP:alpha-D-galactose 1-phosphotransferase | alpha-D-galactose + ATP → alpha-D-galactose 1-phosphate + ADP | cytoplasm | 2.7.1.6 | AFUA_3G10300 | -
R369: aldose-1-epimerase | D-galactose ⇌ beta-D-galactose | cytoplasm | 5.1.3.3 | AFUA_3G05740 or AFUA_3G13240 or AFUA_1G17723 | -
R1743: alcohol dehydrogenase (NADP+) | glycolaldehyde + NADPH ⇌ ethylene glycol + NADP(+) | cytoplasm | 1.1.1.2 | AFUA_1G09750 or AFUA_3G11900 | -
R553: 4,4-dimethyl-5alpha-cholesta-8-en-3-beta-ol:NADP+Delta14-oxidoreductase | 4,4-dimethyl-5-alpha-cholesta-8,14-dien-3-beta-ol + NADPH ⇌ 4,4-dimethyl-5alpha-cholesta-8-en-3-beta-ol + NADP(+) | cytoplasm | 1.3.1.70 | AFUA_1G03150 or AFUA_1G05720 | -
R304: 5alpha-cholesta-8-en-3-one reductase | 5alpha-cholesta-8-en-3-one + NADPH ⇌ 5alpha-Cholest-8-en-3beta-ol + NADP(+) | cytoplasm | 1.1.1.270 | AFUA_4G11500 | -
R772: chalcone 3-hydroxylase | isoliquiritigenin + NADPH + oxygen ⇌ butein + H2O + NADP(+) | cytoplasm | 1.14.14.- | AFUA_6G12060 | -
R2524: C-3 sterol dehydrogenase | zymosterol intermediate 1c + 3 H2O + 5 NADP(+) → zymosterol intermediate 2 + 5 NADPH + 2 CO2 | cytoplasm | 1.1.1.170 | AFUA_2G17400 or AFUA_2G15030 | -
R2526: C-3 sterol keto reductase (zymosterol) | NADPH + zymosterol intermediate 2 → zymosterol + NADP(+) | cytoplasm | 1.1.1.270 | AFUA_4G11500 | -
R600: Acetyl coenzyme A-acyl-carrier-protein transacylase | (2E)-Octadecenoyl-[acp] + NADPH ⇌ Octadecanoyl-[acyl-carrier protein] + NADP(+) | cytoplasm | 1.3.1.9 | AFUA_4G07940 or AFUA_5G09600 or AFUA_2G09850 | -
R1773: Glucose 6-phosphate 1-dehydrogenase (gsdA) | Hept-2-enoyl-[acp] + NADPH ⇌ Heptanoyl-[acp] + NADP(+) | cytoplasm | 1.1.1.49 | AFUA_4G07940 or AFUA_5G09600 or AFUA_2G09850 | -
R1775: Glucose 6-phosphate 1-dehydrogenase (gsdA) | Tetrahydropteridine + NADP(+) ⇌ Dihydropteridine + NADPH | cytoplasm | 1.1.1.49 | AFUA_4G03410 | -
R1776: Glucose 6-phosphate 1-dehydrogenase (gsdA) | 3-oxoacyl-[acp] + NADPH ⇌ (3R)-3-Hydroxybutanoyl-[acyl-carrier protein] + NADP(+) | cytoplasm | 1.1.1.49 | AFUA_1G10100 or AFUA_5G01040 or AFUA_7G04980 or AFUA_1G14380 or AFUA_3G10540 or AFUA_2G17560 | -
R1778: Glucose 6-phosphate 1-dehydrogenase (gsdA) | 3-oxopentadecanoyl-[acp] + NADPH ⇌ 3-hydroxypentadecanoyl-[acp] + NADP(+) | cytoplasm | 1.1.1.49 | AFUA_7G04540 or AFUA_1G10100 or AFUA_1G14350 or AFUA_5G12480 | -
R1780: Glucose 6-phosphate 1-dehydrogenase (gsdA) | Nonadec-2-enoyl-[acp] + NADPH ⇌ Nonadecanoyl-[acp] + NADP(+) | cytoplasm | 1.1.1.49 | AFUA_4G07940 or AFUA_5G09600 or AFUA_2G09850 | -
R1783: Glucose 6-phosphate 1-dehydrogenase (gsdA) | (3R)-3-Hydroxyacyl-[acyl-carrier protein] + NADP(+) ⇌ 3-oxoacyl-[acp] + NADPH | cytoplasm | 1.1.1.49 | AFUA_8G01550 or AFUA_5G01580 or AFUA_6G11210 or AFUA_4G14010 or AFUA_1G11010 or AFUA_1G17700 or AFUA_5G09150 or AFUA_3G13450 or AFUA_3G09510 | -
R1785: Glucose 6-phosphate 1-dehydrogenase (gsdA) | 3-oxoheptanoyl-[acp] + NADPH ⇌ 3-hydroxyheptanoyl-[acp] + NADP(+) | cytoplasm | 1.1.1.49 | AFUA_7G04540 or AFUA_1G10100 or AFUA_1G14350 or AFUA_5G12480 | -
R1788: Glucose 6-phosphate 1-dehydrogenase (gsdA) | 8-[(1R,2R)-3-oxo-2-{(Z)-pent-2-en-1-yl}cyclopentyl]octanoate + NADP(+) ⇌ 12-oxo-cis-10,15-phytodienoate + NADPH | cytoplasm | 1.1.1.49 | AFUA_5G14330 | -
R1789: Glucose 6-phosphate 1-dehydrogenase (gsdA) | Undec-2-enoyl-[acp] + NADPH ⇌ Undecanoyl-[acp] + NADP(+) | cytoplasm | 1.1.1.49 | AFUA_4G07940 or AFUA_5G09600 or AFUA_2G09850 | -
R1792: Glucose 6-phosphate 1-dehydrogenase (gsdA) | 3-oxoundecanoyl-[acp] + NADPH ⇌ 3-hydroxyundecanoyl-[acp] + NADP(+) | cytoplasm | 1.1.1.49 | AFUA_7G04540 or AFUA_1G10100 or AFUA_1G14350 or AFUA_5G12480 | -
R1794: Glucose 6-phosphate 1-dehydrogenase (gsdA) | 3-oxoheptadecanoyl-[acp] + NADPH ⇌ 3-hydroxyheptadecanoyl-[acp] + NADP(+) | cytoplasm | 1.1.1.49 | AFUA_7G04540 or AFUA_1G10100 or AFUA_1G14350 or AFUA_5G12480 | -
R2639: 2-octaprenyl-3-methyl-6-methoxy-1,4-benzoquinol hydroxylase | N,N-Dimethylaniline + NADPH + oxygen ⇌ N,N-Dimethylaniline N-oxide + NADP(+) + H2O | cytoplasm | 1.14.13.- | AFUA_6G03020 or AFUA_6G01900 or AFUA_3G03170 or AFUA_6G14280 or AFUA_2G07680 | -
R1800: Glucose 6-phosphate 1-dehydrogenase (gsdA) | Non-2-enoyl-[acp] + NADPH ⇌ Nonanoyl-[acp] + NADP(+) | cytoplasm | 1.1.1.49 | AFUA_4G07940 or AFUA_5G09600 or AFUA_2G09850 | -
R1806: Glucose 6-phosphate 1-dehydrogenase (gsdA) | Tridec-2-enoyl-[acp] + NADPH ⇌ Tridecanoyl-[acp] + NADP(+) | cytoplasm | 1.1.1.49 | AFUA_4G07940 or AFUA_5G09600 or AFUA_2G09850 | -
R1808: Glucose 6-phosphate 1-dehydrogenase (gsdA) | 3-oxononadecanoyl-[acp] + NADPH ⇌ 3-hydroxynonadecanoyl-[acp] + NADP(+) | cytoplasm | 1.1.1.49 | AFUA_7G04540 or AFUA_1G10100 or AFUA_1G14350 or AFUA_5G12480 | -
R2905: phenol,NADPH:oxogen oxidoreductase (2-hydroxylating) | Phenol + NADPH + oxygen ⇌ catechol + NADP(+) + H2O | cytoplasm | 1.14.13.7 | AFUA_6G03030 or AFUA_6G11480 or AFUA_6G03490 or AFUA_3G02620 or AFUA_2G00140 or AFUA_2G01580 | -
R1811: Glucose 6-phosphate 1-dehydrogenase (gsdA) | 3-oxoeicosanoyl-[acp] + NADPH ⇌ 3-hydroxyeicosanoyl-[acp] + NADP(+) | cytoplasm | 1.1.1.49 | AFUA_1G14350 or AFUA_5G14340 or AFUA_5G12480 | -
R1813: Glucose 6-phosphate 1-dehydrogenase (gsdA) | 3-oxononanoyl-[acp] + NADPH ⇌ 3-hydroxynonanoyl-[acp] + NADP(+) | cytoplasm | 1.1.1.49 | AFUA_7G04540 or AFUA_1G10100 or AFUA_1G14350 or AFUA_5G12480 | -
R1816: Glucose 6-phosphate 1-dehydrogenase (gsdA) | Pentadec-2-enoyl-[acp] + NADPH ⇌ Pentadecanoyl-[acp] + NADP(+) | cytoplasm | 1.1.1.49 | AFUA_4G07940 or AFUA_5G09600 or AFUA_2G09850 | -
R1818: Glucose 6-phosphate 1-dehydrogenase (gsdA) | Eicos-2-enoyl-[acp] + NADPH ⇌ Eicosanoic acid-[acp] + NADP(+) | cytoplasm | 1.1.1.49 | AFUA_4G07940 or AFUA_5G09600 or AFUA_2G09850 | -
R663: 3-oxoacyl-[acyl-carrier-protein] reductase | 3-Oxododecanoyl-[acp] + NADPH ⇌ 3-hydroxylauroyl-[acp] + NADP(+) | cytoplasm | 1.1.1.100 | AFUA_7G04540 or AFUA_6G08560 or AFUA_1G10100 or AFUA_1G14350 or AFUA_1G17650 or AFUA_5G12480 | -
R1827: Glucose 6-phosphate 1-dehydrogenase (gsdA) | Heptadec-2-enoyl-[acp] + NADPH ⇌ Heptadecanoic acid-[acp] + NADP(+) | cytoplasm | 1.1.1.49 | AFUA_4G07940 or AFUA_5G09600 or AFUA_2G09850 | -
R1508: Mannitol 2-dehydrogenase (NADP+) | D-mannitol + NADP(+) ⇌ D-fructose + NADPH | cytoplasm | 1.1.1.138 | AFUA_5G09400 or AFUA_2G15430 or AFUA_2G15740 | -
R1450: ITP:D-fructose 6-phosphotransferase | ITP + D-fructose → IDP + D-fructose 6-phosphate | cytoplasm | 2.7.1.1 | AFUA_7G04040 or AFUA_6G03980 or AFUA_2G00450 or AFUA_2G16330 or AFUA_6G02230 or AFUA_2G05910 | -
R1169: D-glucose-6-phosphate aldose-ketose-isomerase | alpha-D-glucose 6-phosphate ⇌ D-fructose 6-phosphate | cytoplasm | 5.3.1.9 | AFUA_2G09790 | -
R1487: 6-phosphofructo-2-kinase | ATP + D-fructose 6-phosphate → ADP + beta-D-fructose 2,6-bisphosphate | cytoplasm | 2.7.1.105 | AFUA_1G07220 | -
R1490: beta-D-fructose-2,6-bisphosphate 2-phosphohydrolase | H2O + beta-D-fructose 2,6-bisphosphate → phosphate + D-fructose 6-phosphate | cytoplasm | 3.1.3.46 | AFUA_6G05100 or AFUA_7G05800 | -
R1457: dATP:D-fructose 6-phosphotransferase | dATP + D-fructose → dADP + D-fructose 6-phosphate | cytoplasm | 2.7.1.1 | AFUA_7G04040 or AFUA_6G03980 or AFUA_2G00450 or AFUA_2G16330 or AFUA_6G02230 or AFUA_2G05910 | -
R2232: guanylate kinase (GMP:dATP) | dATP + GMP ⇌ GDP + dADP | cytoplasm | 2.7.4.8 | AFUA_1G08840 | -
R370: aldose-1-epimerase | beta-D-Fructose ⇌ D-fructose | cytoplasm | 5.1.3.3 | AFUA_3G05740 or AFUA_3G13240 or AFUA_1G17723 | -
R2082: ATP:D-fructose 6-phosphotransferase | ATP + D-fructose → ADP + D-fructose 6-phosphate | cytoplasm | 2.7.1.1, 2.7.1.4 | AFUA_7G04040 or AFUA_6G03980 or AFUA_2G00450 or AFUA_2G16330 or AFUA_6G02230 or AFUA_2G05910 | -
R1829: Glucose 6-phosphate 1-dehydrogenase (gsdA) | 3-oxopentanoyl-[acp] + NADPH ⇌ 3-hydroxypentanoyl-[acp] + NADP(+) | cytoplasm | 1.1.1.49 | AFUA_7G04540 or AFUA_1G10100 or AFUA_1G14350 or AFUA_5G12480 | -
R1831: Glucose 6-phosphate 1-dehydrogenase (gsdA) | 3-oxotridecanoyl-[acp] + NADPH ⇌ 3-hydroxytridecanoyl-[acp] + NADP(+) | cytoplasm | 1.1.1.49 | AFUA_7G04540 or AFUA_1G10100 or AFUA_1G14350 or AFUA_5G12480 | -
R1833: Glucose 6-phosphate 1-dehydrogenase (gsdA) | Pent-2-enoyl-[acp] + NADPH ⇌ Pentanoyl-[acp] + NADP(+) | cytoplasm | 1.1.1.49 | AFUA_4G07940 or AFUA_5G09600 or AFUA_2G09850 | -
R655: 3-oxoacyl-[acyl-carrier-protein] synthase | Pentanoyl-[acp] + Malonyl-[acyl-carrier protein] → 3-oxoheptanoyl-[acp] + CO2 + Acyl-carrier protein | cytoplasm | 2.3.1.41 | AFUA_7G06700 | -
R537: [ACP]acetyltransferase | 2 B00002 + 3 acetyl-CoA + 2 Acyl-carrier protein → 2 Acyl-[acp] + H2O + 3 coenzyme A | cytoplasm | 2.3.1.38 | - | -
R608: Fatty-acid synthase | Acyl-[acp] + 9 Malonyl-[acyl-carrier protein] + 18 NADPH → Eicosanoic acid-[acp] + 18 NADP(+) + 9 CO2 + 9 Acyl-carrier protein | cytoplasm | 2.3.1.85 | AFUA_4G14560 | -
R610: Fatty-acid synthase | Acyl-[acp] + 7 Malonyl-[acyl-carrier protein] + 12 NADPH → hexadecadienoyl-[acp] + 12 NADP(+) + 7 CO2 + 7 Acyl-carrier protein | cytoplasm | 2.3.1.85 | AFUA_4G14560 | -
R617: 3-oxoacyl-[acyl-carrier-protein] synthase | Acyl-[acp] + Malonyl-[acyl-carrier protein] → 3-oxoacyl-[acp] + CO2 + Acyl-carrier protein | cytoplasm | 2.3.1.41 | AFUA_3G02530 | -
R622: Fatty-acid synthase | Acyl-[acp] + 8 Malonyl-[acyl-carrier protein] + 13 NADPH → octadecatrienoyl-[acp] + 13 NADP(+) + 8 CO2 + 8 Acyl-carrier protein | cytoplasm | 2.3.1.85 | AFUA_4G14560 | -
R627: Fatty-acid synthase | 2 Acyl-[acp] + 19 Malonyl-[acyl-carrier protein] + 38 NADPH → 2 Heptadecanoic acid-[acp] + 38 NADP(+) + 19 CO2 + 19 Acyl-carrier protein | cytoplasm | 2.3.1.85 | AFUA_4G14560 | -
R666: 3-oxoacyl-[acyl-carrier-protein] synthase | Heptadecanoic acid-[acp] + Malonyl-[acyl-carrier protein] → 3-oxononadecanoyl-[acp] + CO2 + Acyl-carrier protein | cytoplasm | 2.3.1.41 | AFUA_7G06700 | -
R636: [ACP]acetyltransferase | acetyl-CoA + Acyl-[acp] → coenzyme A + Acetyl-[acyl-carrier protein] | cytoplasm | 2.3.1.38 | AFUA_3G04220 | -
R575: Fatty-acid synthase | Acetyl-[acyl-carrier protein] + 2 NADPH + Malonyl-[acyl-carrier protein] → Butyryl-[acp] + H2O + 2 NADP(+) + CO2 + Acyl-carrier protein | cytoplasm | 2.3.1.85 | AFUA_3G04210 and AFUA_3G04220 | -
R578: Fatty-acid synthase | 2 NADPH + Malonyl-[acyl-carrier protein] + Butyryl-[acp] → Hexanoyl-[acp] + H2O + 2 NADP(+) + CO2 + Acyl-carrier protein | cytoplasm | 2.3.1.85 | AFUA_3G04210 and AFUA_3G04220 | -
R641: Fatty-acid synthase | 2 Acyl-[acp] + 17 Malonyl-[acyl-carrier protein] + 34 NADPH → 2 Pentadecanoyl-[acp] + 34 NADP(+) + 17 CO2 + 17 Acyl-carrier protein | cytoplasm | 2.3.1.85 | AFUA_4G14560 | -
R682: 3-oxoacyl-[acyl-carrier-protein] synthase | Pentadecanoyl-[acp] + Malonyl-[acyl-carrier protein] → 3-oxoheptadecanoyl-[acp] + CO2 + Acyl-carrier protein | cytoplasm | 2.3.1.41 | AFUA_7G06700 | -
R684: AFUA_1G06620 and AFUA_2G05760 and AFUA_4G05850 and AFUA_3G04150 and (AFUA_5G01040 or AFUA_2G17560 or AFUA_1G14380 or AFUA_3G10540 or AFUA_7G04980) | 5 Acyl-[acp] + 2 NADPH + 2 Malonyl-[acyl-carrier protein] → Hexadecenoyl-[acp] + 5 B00002 + 2 NADP(+) + 5 CO2 + 6 Acyl-carrier protein | cytoplasm | 1.6.5.3, 1.1.1.100 | AFUA_5G01040 or AFUA_2G17560 or AFUA_1G14380 or AFUA_3G10540 or AFUA_7G04980 | -
R518: acyl-CoA:malonyl-CoA C-acyltransferase(decarboxylating, oxoacyl- and enoyl-reducing and thioester-hydrolysing) | 2 B00002 + malonyl-CoA + H2O + 2 NADPH + 2 acetyl-CoA → 2 Higher fatty acid + 2 NADP(+) + 3 coenzyme A + CO2 | cytoplasm | 2.3.1.85 | AFUA_3G04210 and AFUA_3G04220 | -
R2171: Propanoate:CoA ligase (AMP-forming) | ATP + coenzyme A + Higher fatty acid ⇌ diphosphate + AMP + long-chain acyl-CoAs | cytoplasm | 6.2.1.1, 6.2.1.17 | AFUA_4G06850 | -
R225: Isopenicillin-N N-acyltransferase | phenylacetyl-CoA + 8 B00002 + 15 H2O + 8 isopenicillin N → 8 penicillins + coenzyme A + 8 L-2-aminoadipate | cytoplasm | 2.3.1.164 | AFUA_3G12620 | -
R373: Non enzymatic reaction | penicillins → penicillanic acid | cytoplasm | - | AFUA_5G09790 or AFUA_5G07500 | -
R1447: L-Aminoadipate-semialdehyde dehydrogenase | ATP + NADPH + L-2-aminoadipate → NADP(+) + diphosphate + AMP + L-2-aminoadipate 6-semialdehyde | cytoplasm | 1.2.1.31 | AFUA_4G11240 and AFUA_2G08590 | -
R1448: L-Aminoadipate-semialdehyde dehydrogenase | ATP + NADH + L-2-aminoadipate → NAD(+) + diphosphate + AMP + L-2-aminoadipate 6-semialdehyde | cytoplasm | 1.2.1.31 | AFUA_4G11240 and AFUA_2G08590 | -
R536: aldehyde dehydrogenase (NAD+) | H2O + NAD(+) + octanal ⇌ octanoate + NADH | cytoplasm | 1.2.1.3 | AFUA_2G00720 or AFUA_7G01000 or AFUA_6G11430 | -
R623: Long-chain-fatty-acid-CoA ligase | octanoate + coenzyme A + ATP → octanoyl-CoA + H2O + diphosphate + AMP | cytoplasm | 6.2.1.3 | AFUA_2G09910 | -
R2169: Propanoate:CoA ligase (AMP-forming) | octanoate + coenzyme A + ATP → octanoyl-CoA + diphosphate + AMP | cytoplasm | 6.2.1.1, 6.2.1.17 | AFUA_1G05980 | -
R2662: 3-Carboxy-4-methyl-2-oxopentanoate synthase | 2 2-isopropylmalate + 9 H2O + NAD(+) → (2S)-2-isopropyl-3-oxosuccinate + NADH + 7 CO2 | cytoplasm | - | AFUA_6G13590 or AFUA_1G15780 | -
R2149: aldehyde dehydrogenase | propanal + H2O + NAD(+) → propionate + NADH | cytoplasm | - | AFUA_2G15660 | -
R2972: 3-hydroxyacyl-CoA dehydrogenase | 3-hydroxyicosanoyl-CoA + NAD(+) → 3-oxoicosanoyl-CoA + NADH | cytoplasm | 1.1.1.35 | AFUA_3G03860 | -
R2196: xanthine:NAD+ oxidoreductase | H2O + NAD(+) + xanthine ⇌ urate + NADH | cytoplasm | 1.17.1.4 | AFUA_4G11220 | -
R1346: alcohol dehydrogenase | NADH + 5-Hydroxyindoleacetaldehyde ⇌ 5-hydroxytryptophol + NAD(+) | cytoplasm | 1.1.1.1 | AFUA_2G04590 or AFUA_2G01040 or AFUA_5G06240 or AFUA_7G04380 or AFUA_7G01010 | -
R1347: alcohol dehydrogenase | NAD(+) + 3-methoxy-4-hydroxyphenylglycol ⇌ NADH + 3-methoxy-4-hydroxyphenylglycolaldehyde | cytoplasm | 1.1.1.1 | AFUA_2G04590 or AFUA_2G01040 or AFUA_5G06240 or AFUA_7G04380 or AFUA_7G01010 | -
R224: D-Glucuronolactone:NAD+ oxidoreductase | D-glucuronolactone + 2 H2O + NAD(+) ⇌ NADH + D-glucarate | cytoplasm | 1.2.1.3 | AFUA_2G00720 or AFUA_7G01000 or AFUA_6G11430 | -
R1955: alcohol dehydrogenase | indole-3-glycol aldehyde + NADH ⇌ indole-3-glycol + NAD(+) | cytoplasm | 1.1.1.1 | AFUA_2G04590 or AFUA_2G01040 or AFUA_5G06240 or AFUA_7G04380 or AFUA_7G01010 | -
R429: alcohol dehydrogenase | NADH + 3-methylthiopropanal ⇌ methionol + NAD(+) | cytoplasm | 1.1.1.1 | AFUA_2G04590 or AFUA_2G01040 or AFUA_5G06240 or AFUA_7G04380 or AFUA_7G01010 | -
R432: aldehyde dehydrogenase (NAD+) | 3-dimethylsulfoniopropionaldehyde + H2O + NAD(+) ⇌ dimethylsulfoniopropanoate + NADH | cytoplasm | 1.2.1.3 | AFUA_2G00720 or AFUA_7G01000 or AFUA_6G11430 | -
R1193: Glyceraldehyde 3-phosphate dehydrogenase (gpdA) | NAD(+) + 3-hydroxyundecanoyl-CoA ⇌ 3-oxoundecanoyl-CoA + NADH | cytoplasm | 1.2.1.12 | AFUA_3G03860 | -
R325: Citrate synthase (citA) | 3-oxoundecanoyl-CoA + coenzyme A → Nonanoyl-CoA + acetyl-CoA | cytoplasm | 2.3.3.1 | AFUA_1G12650 or AFUA_2G11350 | -